# Tryptophan metabolism - Lentibacillus amyloliquefaciens
KEGG pathway lao00380
Organism: Lentibacillus amyloliquefaciens (Prokaryotes > Bacteria > Bacilli > Lentibacillus)
Genes are placed on KEGG's reference pathway by orthology. The organism may not use every step.
Class: Metabolism > Amino acid metabolism

Tryptophan metabolism, tryptophan => kynurenine => 2-aminomuconate (module M00038, partly present):
Step 1: L-Tryptophan => L-Formylkynurenine. L-Tryptophan + Oxygen <=> L-Formylkynurenine (R00678, EC 1.13.11.11). Catalysed by tryptophan 2,3-dioxygenase: AOX59_10515.
Step 2: L-Formylkynurenine => L-Kynurenine. L-Formylkynurenine + H2O <=> Formate + L-Kynurenine (R01959, EC 3.5.1.9). Catalysed by arylformamidase: AOX59_10510.
Step 3: L-Kynurenine => 3-Hydroxy-L-kynurenine. Reaction R01960. No gene is listed for this step.
Step 4: 3-Hydroxy-L-kynurenine => 3-Hydroxyanthranilate. 3-Hydroxy-L-kynurenine + H2O <=> 3-Hydroxyanthranilate + L-Alanine (R02668, EC 3.7.1.3). Catalysed by kynureninase: AOX59_10505.
Step 5: 3-Hydroxyanthranilate => 2-Amino-3-carboxymuconate semialdehyde. Reaction R02665. No gene is listed for this step.
Step 6: 2-Amino-3-carboxymuconate semialdehyde => 2-Aminomuconate semialdehyde. 2-Amino-3-carboxymuconate semialdehyde <=> 2-Aminomuconate semialdehyde + CO2 (R04323, EC 4.1.1.45). Catalysed by aminocarboxymuconate-semialdehyde decarboxylase: AOX59_08260.
Step 7: 2-Aminomuconate semialdehyde => 2-Aminomuconate. 2-Aminomuconate semialdehyde + NAD+ + H2O <=> 2-Aminomuconate + H+ + NADH (R03889, EC 1.2.1.32). Catalysed by aminomuconate-semialdehyde/2-hydroxymuconate-6-semialdehyde dehydrogenase: AOX59_17235.

Further reactions:
  3-Hydroxyanthranilate => Cinnavalininate. 2 3-Hydroxyanthranilate + 4 Oxygen <=> Cinnavalininate + 2 Superoxide + 2 Hydrogen peroxide + 2 H+ (R02670, EC 1.11.1.6). Catalysed by catalase: katE (AOX59_00760), AOX59_11390, AOX59_12325, AOX59_12575.
  Indole-3-acetaldehyde => Indole-3-acetate. Indole-3-acetaldehyde + NAD+ + H2O <=> Indole-3-acetate + NADH + H+ (R02678, EC 1.2.1.3). Catalysed by aldehyde dehydrogenase (NAD+): AOX59_02510, AOX59_02530, AOX59_05005, AOX59_17315, AOX59_13580.
  (Indol-3-yl)acetamide => Indole-3-acetate. (Indol-3-yl)acetamide + H2O <=> Indole-3-acetate + Ammonia (R03096, EC 3.5.1.4). Catalysed by amidase: AOX59_11020.
  L-Formylkynurenine => Formylanthranilate. L-Formylkynurenine + H2O <=> Formylanthranilate + L-Alanine (R03936, EC 3.7.1.3). Catalysed by kynureninase: AOX59_10505.
  Formylanthranilate => Anthranilate. Formylanthranilate + H2O <=> Formate + Anthranilate (R00988, EC 3.5.1.9). Catalysed by arylformamidase: AOX59_10510.
  L-Kynurenine => Anthranilate. L-Kynurenine + H2O <=> Anthranilate + L-Alanine (R00987, EC 3.7.1.3). Catalysed by kynureninase: AOX59_10505.
  2-Oxoadipate => Glutaryl-CoA. 2-Oxoadipate + CoA + NAD+ <=> Glutaryl-CoA + CO2 + NADH + H+ (R01933, EC 1.2.1.-). Catalysed by dihydrolipoyl dehydrogenase: AOX59_01230, AOX59_05060, AOX59_16275; 2-oxoglutarate dehydrogenase E2 component (dihydrolipoamide succinyltransferase): AOX59_09035.
  Acetoacetyl-CoA => Acetyl-CoA. 2 Acetyl-CoA <=> CoA + Acetoacetyl-CoA (R00238, EC 2.3.1.9). Catalysed by acetyl-CoA C-acetyltransferase: AOX59_02260, AOX59_15545, AOX59_18540.
  5-Hydroxy-N-formylkynurenine => 5-Hydroxykynurenine. 5-Hydroxy-N-formylkynurenine + H2O <=> 5-Hydroxykynurenine + Formate (R04911, EC 3.5.1.9). Catalysed by arylformamidase: AOX59_10510.
  5-Hydroxyindoleacetaldehyde => 5-Hydroxyindoleacetate. 5-Hydroxyindoleacetaldehyde + NAD+ + H2O <=> 5-Hydroxyindoleacetate + H+ + NADH (R04903, EC 1.2.1.3). Catalysed by aldehyde dehydrogenase (NAD+): AOX59_02510, AOX59_02530, AOX59_05005, AOX59_17315, AOX59_13580.
